tRNA modification in Anaerohalosphaera lusitana ST-NAGAB-D1

Genome GCF_002007645.1 (Planctomycetota); 31 of 67 orthologous groups present.

- DusA, tRNA-dihydrouridine synthase (COG0042; EC 1.3.1.91): STSP2_RS14040 (WP_205847912.1, 339 aa)
- MiaA, tRNA A37 N6-isopentenylltransferase MiaA (COG0324; EC 2.5.1.75): STSP2_RS00735 (WP_146658914.1, 304 aa)
- MiaB, tRNA A37 methylthiotransferase MiaB (COG0621; EC 2.8.4.3): STSP2_RS02680 (WP_169852927.1, 452 aa), STSP2_RS08030 (WP_257788004.1, 483 aa), STSP2_RS08555 (WP_146661762.1, 463 aa)
- TsaB, tRNA A37 threonylcarbamoyladenosine modification protein TsaB (COG1214): STSP2_RS16690 (WP_146663849.1, 237 aa)
- TsaC, tRNA A37 threonylcarbamoyladenosine synthetase subunit TsaC/SUA5/YrdC (COG0009; EC 2.7.7.87): STSP2_RS10570 (WP_169853138.1, 369 aa)
- TsaD, tRNA A37 threonylcarbamoyltransferase TsaD (COG0533; EC 2.3.1.234): STSP2_RS16275 (WP_146663774.1, 344 aa)
- TsaE, tRNA A37 threonylcarbamoyladenosine biosynthesis protein TsaE (COG0802): STSP2_RS09950 (WP_146662263.1, 172 aa)
- TcdA, tRNA A37 threonylcarbamoyladenosine dehydratase (COG1179): STSP2_RS16965 (WP_146663902.1, 265 aa)
- Bud32, tRNA A37 threonylcarbamoyltransferase component Bud32 (COG3642): STSP2_RS10210 (WP_169853131.1, 284 aa), STSP2_RS10780 (WP_169853148.1, 268 aa), STSP2_RS13235 (WP_146663227.1, 267 aa)
- TrmB, tRNA G46 N7-methylase TrmB (COG0220; EC 2.1.1.33): STSP2_RS05795 (WP_146660739.1, 207 aa)
- TrmD, tRNA G37 N-methylase TrmD (COG0336; EC 2.1.1.228): STSP2_RS14855 (WP_146663515.1, 234 aa)
- MnmA, tRNA U34 2-thiouridine synthase MnmA/TrmU, contains the PP-loop ATPase domain (COG0482; EC 2.8.1.13): STSP2_RS10800 (WP_146662571.1, 349 aa)
- MnmE, tRNA U34 5-carboxymethylaminomethyl modifying GTPase MnmE/TrmE (COG0486): STSP2_RS01560 (WP_146659209.1, 461 aa), STSP2_RS14960 (WP_146663535.1, 387 aa)
- MnmG, tRNA U34 5-carboxymethylaminomethyl modifying enzyme MnmG/GidA (COG0445): STSP2_RS06300 (WP_146660909.1, 607 aa)
- PcnB, tRNA nucleotidyltransferase/poly(A) polymerase (COG0617; EC 2.7.7.72): STSP2_RS10715 (WP_169853146.1, 404 aa)
- QueA, S-adenosylmethionine:tRNA-ribosyltransferase-isomerase (queuine synthetase) (COG0809; EC 2.4.99.17): STSP2_RS07415 (WP_146661324.1, 348 aa)
- QueC, 7-cyano-7-deazaguanine synthase (queuosine biosynthesis) (COG0603; EC 6.3.4.20): STSP2_RS13825 (WP_146663335.1, 233 aa)
- QueD, 6-pyruvoyl-tetrahydropterin synthase (COG0720; EC 4.1.2.50): STSP2_RS01075 (WP_146659026.1, 123 aa), STSP2_RS04395 (WP_146660207.1, 267 aa)
- QueE, 7-carboxy-7-deazaguanine synthase NrdG/QueE (COG0602; EC:4.3.99.3): STSP2_RS13835 (WP_146663337.1, 226 aa)
- QueFC, NADPH-dependent 7-cyano-7-deazaguanine reductase QueF, C-terminal domain (COG0780; EC 1.7.1.13): STSP2_RS13820 (WP_146663334.1, 120 aa)
- QueG, Epoxyqueuosine reductase QueG (queuosine biosynthesis) (COG1600; EC 1.17.99.6): STSP2_RS08590 (WP_169853088.1, 302 aa)
- TadA, tRNA(Arg) A34 adenosine deaminase TadA (COG0590; EC 3.5.4.33): STSP2_RS00445 (WP_146658812.1, 188 aa), STSP2_RS10675 (WP_146662528.1, 174 aa)
- RluF, tRNA(Tyr)-35 pseudouridylate synthase RluF (COG1187): STSP2_RS10165 (WP_146662345.1, 261 aa)
- Tgt, Queuine/archaeosine tRNA-ribosyltransferase (COG0343; EC 2.4.2.29): STSP2_RS09825 (WP_146662219.1, 380 aa)
- TilS, tRNA(Ile)-lysidine synthase TilS/MesJ or tRNA-C32 2-thiocytidine synthase TtcA (COG0037; EC 6.3.4.19;EC 2.8.1.-): STSP2_RS03795 (WP_146659995.1, 476 aa)
- Trm4, tRNA-C34 or C48 C5-methylase Trm4/Trm9 (COG0144; EC:2.1.1.229;EC 2.1.1.-): STSP2_RS17225 (WP_146663949.1, 466 aa)
- CmoM, tRNA-U34 5-carboxymethoxyuridine methylase CmoM (COG2227; EC:2.1.1.-): STSP2_RS05505 (WP_146660630.1, 248 aa), STSP2_RS12665 (WP_146663126.1, 410 aa), STSP2_RS12670 (WP_146663127.1, 423 aa), STSP2_RS12675 (WP_146663128.1, 388 aa), STSP2_RS13630 (WP_146663298.1, 245 aa)
- TapT, tRNA-U47 aminocarboxypropyltransferase TapT (COG1187; EC:2.5.1.25): STSP2_RS10165 (WP_146662345.1, 261 aa)
- TrmO, tRNA (Thr-GGU) A37 N6-methylase (COG1720; EC 2.1.1.-): STSP2_RS01810 (WP_146659310.1, 162 aa)
- TruA, tRNA-U38,U39,U40 pseudouridine synthase TruA (COG0101; EC 5.4.99.12): STSP2_RS16425 (WP_146663802.1, 250 aa)
- Tyw1, Wyosine [tRNA(Phe)-imidazoG37] synthetase (COG0731; EC 4.1.3.44): STSP2_RS07035 (WP_146661182.1, 312 aa)
Not found in this genome: MiaE (COG4445), Pcc1 (COG2892), Trm11 (COG1041), MnmC (COG4121), CCA1 (COG1746), Cgi121 (COG1617), Gcd14 (COG2519), Pus10 (COG1258), SEN2 (COG1676), SelU (COG2603), SpoU (COG0566), Tan1 (COG1818), Thg1 (COG4021), TiaS (COG1571), TmcA (COG1444), TmcAL (COG1323), Trl1 (COG5324), Trm5 (COG2520), Trm7 (COG0293), TrmA (COG2265), TrmFO (COG1206), TrmJ (COG0565), Dcm (COG0270), CmoB (COG0500), TrmK (COG2384), TrmL (COG0219), TrmN6 (COG4123), TrmR (COG4122), TrmY (COG1901), Trm1 (COG1867), Trm10 (COG2419), Trm14 (COG0116), TruB (COG0130), TruD (COG0585), Tyw3 (COG1590),  (COG2117)
